A KEGG organism pathway
Organism: Paludisphaera borealis (Prokaryotes > Bacteria > Planctomycetota > Paludisphaera)
Derived from the reference map by orthology, which does not show that the pathway is active here.

Genes
* xpsD (BSF38_05725): Type II secretion system protein D [K02453]
* xcpT_24 (BSF38_05730): Type II secretion system protein G [K02456]
* epsE_3 (BSF38_04715): Type II secretion system protein E [K02454; EC 7.4.2.8]
* epsE_2 (BSF38_04041): Type II secretion system protein E [K02454; EC 7.4.2.8]
* BSF38_03102: hypothetical protein [K12257]
* secE (BSF38_02715): Protein translocase subunit SecE [K03073]
* BSF38_04190: hypothetical protein [K03075]
* secY (BSF38_02909): Protein translocase subunit SecY [K03076]
* BSF38_03101: hypothetical protein [K03210]
* yidC (BSF38_02369): Membrane protein insertase YidC [K03217]
* secA_1 (BSF38_00774): Protein translocase subunit SecA [K03070; EC 7.4.2.8]
* secA_2 (BSF38_01759): Protein translocase subunit SecA [K03070; EC 7.4.2.8]
* ftsY (BSF38_05694): Signal recognition particle receptor FtsY [K03110]
* ffh (BSF38_04661): Signal recognition particle protein [K03106; EC 3.6.5.4]
* tatA_1 (BSF38_02790): Sec-independent protein translocase protein TatA [K03116]
* tatA_2 (BSF38_02791): Sec-independent protein translocase protein TatA [K03116]
* tatC2 (BSF38_00876): Sec-independent protein translocase protein TatCy [K03118]
* traG (BSF38_00036): Conjugal transfer protein TraG [K03205; EC 7.4.2.8]
* traG (BSF38_20011): Conjugal transfer protein TraG [K03205; EC 7.4.2.8]
* BSF38_03733: hypothetical protein [K11904]
* BSF38_03745: hypothetical protein [K11903]
* BSF38_03740: hypothetical protein [K11892]
* clpB_1 (BSF38_03731): Chaperone protein ClpB [K11907]

This pathway is Bacterial secretion system - Paludisphaera borealis.
KEGG pathway pbor03070
Class: Environmental Information Processing > Membrane transport
